Organism: Lupinus albus
Source: MapMan bin assignment (PLAZA 5.0)

Genes assigned to this bin (16):
Lalb_Chr06g0174021, Lalb_Chr02g0154411, Lalb_Chr02g0157211, Lalb_Chr21g0316041, Lalb_Chr15g0090091, Lalb_Chr20g0122241, Lalb_Chr02g0157001, Lalb_Chr16g0377741, Lalb_Chr06g0174031, Lalb_Chr21g0317091, Lalb_Chr14g0375751, Lalb_Chr18g0059901, Lalb_Chr20g0111321, Lalb_Chr24g0393111, Lalb_Chr25g0287951, Lalb_Chr09g0322221

MapMan bin: Vesicle trafficking > post-Golgi trafficking > target membrane fusion > membrane fusion complexes > Qa-type SNARE components > SYP1-group component
Identifier: 22.3.5.1.1.1
Parent bin: Vesicle trafficking > post-Golgi trafficking > target membrane fusion > membrane fusion complexes > Qa-type SNARE components
